Organism: Bombiscardovia coagulans. Proteins placed by automatic annotation (unreviewed entries).

Sub-pathway: (S)-lactate from pyruvate
Step 1 of 1: L-lactate dehydrogenase (EC 1.1.1.27). Genes: ldh (BOCO_1374, A0A261EP88)
  (S)-lactate + NAD(+) = pyruvate + NADH + H(+) [RHEA:23444]

Pathway: pyruvate fermentation to lactate (fermentation) in Bombiscardovia coagulans.
